# Protein modification > acetylation > NatC N-terminal acetylase complex

Organism: Miscanthus sinensis
Source: MapMan bin assignment (PLAZA 5.0)

Protein modification > acetylation > NatC N-terminal acetylase complex > catalytic component NAA30 (2):
Misin09G137700, Misin10G116800

Protein modification > acetylation > NatC N-terminal acetylase complex > auxiliary component NAA35 (2):
- Misin08G313700
- Misin07G529800

Identifier: 18.2.3
Parent bin: Protein modification > acetylation
Child terms with annotated genes: Protein modification > acetylation > NatC N-terminal acetylase complex > catalytic component NAA30 (2); Protein modification > acetylation > NatC N-terminal acetylase complex > auxiliary component NAA35 (2)
